CDP-diacylglycerol biosynthesis in Acinetobacter pittii PHEA-2

Class: Phospholipid metabolism. Proteins placed by automatic annotation (unreviewed entries).

Sub-pathway: CDP-diacylglycerol from sn-glycerol 3-phosphate
Step 1 of 3: glycerol-3-phosphate 1-O-acyltransferase (EC 2.3.1.15). Genes: plsB (BDGL_002553, F0KFA5)
  sn-glycerol 3-phosphate + an acyl-CoA = a 1-acyl-sn-glycero-3-phosphate + CoA [RHEA:15325]
Step 3 of 3: phosphatidate cytidylyltransferase (EC 2.7.7.41). Genes: cdsA (BDGL_001456, F0KGD3)
  a 1,2-diacyl-sn-glycero-3-phosphate + CTP + H(+) = a CDP-1,2-diacyl-sn-glycerol + diphosphate [RHEA:16229]
